L-phenylalanine biosynthesis in Ornithinimicrobium cerasi

Class: Amino-acid biosynthesis. Proteins placed by automatic annotation (unreviewed entries).

Sub-pathway: phenylpyruvate from prephenate
Step 1 of 1: prephenate dehydratase (EC 4.2.1.51). Genes: pheA (SAMN05421879_102205, A0A285VJ04)
  prephenate + H(+) = 3-phenylpyruvate + CO2 + H2O [RHEA:21648]
